Lactose synthesis

Organism: Mus musculus
Source: Reactome R-MMU-5653890; GO: lactose biosynthetic process (GO:0005989)

Inferred computationally, by protein orthology, from the curated human pathway; names of forms and residue numbers follow that pathway's proteins.

PMID: 806951

Parent pathway: Carbohydrate metabolism

Steps in order:

Step 1. D-glucose(out) = D-glucose(in)
Glc [cytosol] -> Glc [Golgi lumen]
Catalysed by: SLC2A1 tetramer [Golgi membrane], D-glucose transmembrane transporter activity
Where:
  Glc = D-glucopyranose
  SLC2A1 tetramer = complex of 4 SLC2A1
PMID: 10759149
Leads to: step 3

Step 2. B4GALT1 binds LALBA
LALBA [Golgi lumen] + B4galt1 [Golgi membrane] -> B4GALT1:LALBA [Golgi membrane]
Catalysed by: LALBA [Golgi lumen], enzyme-substrate adaptor activity
Positive regulators: Mn2+ [Golgi lumen] | UDP-Gal [Golgi lumen]
Where:
  B4GALT1:LALBA = complex of LALBA, B4galt1
  UDP-Gal = UDP-alpha-D-galactose(2-)
PMID: 806951, 11419947, 11947697
Leads to: step 3

Step 3. Glc + UDP-Gal => Lac + UDP
Glc + UDP-Gal -> H+ + Lac + UDP
Compartment: Golgi lumen
Catalysed by: B4GALT1:LALBA [Golgi membrane], lactose synthase activity (active unit: B4galt1) (EC 2.4.1.22)
Where:
  Lac = lactose
PMID: 806951, 11419947, 11947697
Follows, from another pathway: SLC35A2 exchanges UDP-Gal, UDP-GalNAc for UMP (in Transport of nucleotide sugars)

Members (3): B4galt1, Lalba, Slc2a1